# Sulfur relay system - Paracoccus zhejiangensis
KEGG pathway pzh04122
Organism: Paracoccus zhejiangensis (Prokaryotes > Bacteria > Alphaproteobacteria > Paracoccus)
Derived from the reference map by orthology, which does not show that the pathway is active here.
Class: Genetic Information Processing > Folding, sorting and degradation

Interactions and regulation (reference wiring, genes placed by orthology):
  CX676_18775 [iscS] activates CX676_16830 [TST].
  CX676_18775 [iscS] activates CX676_15300 [tusA].
  moaD binds CX676_02665 [moeB].
  moaD activates CX676_00620 [MOCS2B].
  CX676_18775 [iscS] activates CX676_02665 [moeB].

Genes:
  CX676_18775: aminotransferase [K04487; EC 2.8.1.7]
  CX676_16830: 3-mercaptopyruvate sulfurtransferase [K01011; EC 2.8.1.1, 2.8.1.2]
  CX676_15300: sulfurtransferase TusA family protein [K04085; EC 2.8.1.-]
  CX676_04380: tRNA 2-thiouridine(34) synthase MnmA [K00566; EC 2.8.1.13]
  CX676_00620: molybdenum cofactor biosynthesis protein MoaE [K03635; EC 2.8.1.12]
  CX676_03470: GTP 3',8-cyclase MoaA [K03639; EC 4.1.99.22]
  moaD (CX676_00625): molybdopterin converting factor subunit 1 [K03636]
  CX676_02665: molybdopterin biosynthesis protein [K21029; EC 2.7.7.80]
  moaC (CX676_06500): cyclic pyranopterin monophosphate synthase MoaC [K03637; EC 4.6.1.17]
  CX676_10420: molybdopterin adenylyltransferase [K03831; EC 2.7.7.75]
  thiS (CX676_20055): thiamine biosynthesis protein ThiS [K03154]
